Nitrogen metabolism in Suhomyces tanzawaensis NRRL Y-17324

Class: Energy metabolism. Proteins placed by automatic annotation (unreviewed entries).

Member: glutamate synthase (NADH) (EC 1.4.1.14). Genes: CANTADRAFT_5016 (A0A1E4SNH4)
  2 L-glutamate + NAD(+) = L-glutamine + 2-oxoglutarate + NADH + H(+) [RHEA:13753]
